Organism: Asparagus officinalis
Source: MapMan bin assignment (PLAZA 5.0)

Genes assigned to this bin (26):
evm.TU.AsparagusV1_01.3026.V1.1, evm.TU.AsparagusV1_02.182.V1.1, evm.TU.AsparagusV1_02.936.V1.1, evm.TU.AsparagusV1_03.1370.V1.1, evm.TU.AsparagusV1_03.96.V1.1, evm.TU.AsparagusV1_04.1185.V1.1, evm.TU.AsparagusV1_04.2100.V1.1, evm.TU.AsparagusV1_04.2993.V1.1, evm.TU.AsparagusV1_04.583.V1.1, evm.TU.AsparagusV1_05.229.V1.1, evm.TU.AsparagusV1_05.2649.V1.1, evm.TU.AsparagusV1_05.3162.V1.1, evm.TU.AsparagusV1_05.3165.V1.1, evm.TU.AsparagusV1_05.3168.V1.1, evm.TU.AsparagusV1_05.374.V1.1, evm.TU.AsparagusV1_07.1142.V1.1, evm.TU.AsparagusV1_07.1186.V1.1, evm.TU.AsparagusV1_07.282.V1.1, evm.TU.AsparagusV1_08.144.V1.1, evm.TU.AsparagusV1_08.258.V1.1, evm.TU.AsparagusV1_09.1156.V1.1, evm.TU.AsparagusV1_09.54.V1.1, evm.TU.AsparagusV1_10.110.V1.1, evm.TU.AsparagusV1_10.1745.V1.1, evm.TU.AsparagusV1_10.342.V1.1,
evm.TU.AsparagusV1_Unassigned.403.V1.1

MapMan bin: Solute transport > primary active transport > ABC superfamily > ABC1 family > subfamily ABCB transporter
Identifier: 24.1.3.1.1
Parent bin: Solute transport > primary active transport > ABC superfamily > ABC1 family
